Archaeosine-tRNA biosynthesis in Halomicrobium mukohataei DSM 12286

Class: tRNA modification. Proteins placed by automatic annotation (unreviewed entries).

Member: tRNA-guanine(15) transglycosylase (EC 2.4.2.48). Genes: tgtA (Hmuk_1434, C7P383)
  guanosine(15) in tRNA + 7-cyano-7-carbaguanine = 7-cyano-7-carbaguanosine(15) in tRNA + guanine [RHEA:43164]
Other members. Genes: Hmuk_1433 (C7P382)
